Pathway: Hedgehog signaling pathway - fly - Arvicanthis niloticus (African grass rat)
KEGG pathway anu04341
Organism: Arvicanthis niloticus (African grass rat) (Eukaryotes > Animals > Mammals > Rodents)
Genes are placed on KEGG's reference pathway by orthology. The organism may not use every step.
Class: Environmental Information Processing > Signal transduction

## Interactions and regulation (reference wiring, genes placed by orthology)
- Key: -> activation, -| inhibition, => induced expression, =| repressed expression, --- binding, -+- dissociation, ..> indirect effect, -/- lost interaction, ... state change.
- Ptch1 -| Smo
- Smurf1/Smurf2 -> Ptch1
- Stk36 -| Sufu
- Grk4/Grk6/Grk5 -> Smo (phosphorylation)
- Prkacb/Prkaca -> Smo (phosphorylation)
- Csnk1a1 group (Csnk1a1, Csnk1g2, Csnk1g1, Csnk1g3, Csnk1e) -> Smo (phosphorylation)

## Genes
- Gsk3b (117718295): glycogen synthase kinase-3 beta isoform X1 [K03083; EC 2.7.11.26]
- Skp1 (117710775): S-phase kinase-associated protein 1 [K03094]
- Cul1 (117720943): cullin-1 [K03347]
- Btrc (117705027): F-box/WD repeat-containing protein 1A isoform X5 [K03362]
- Fbxw11 (117710174): F-box/WD repeat-containing protein 11 isoform X1 [K03362]
- Rbx1 (117719097): E3 ubiquitin-protein ligase RBX1 [K03868; EC 2.3.2.32]
- Cul3 (117722251): cullin-3 isoform X1 [K03869]
- Prkacb (117706647): cAMP-dependent protein kinase catalytic subunit beta isoform X1 [K04345; EC 2.7.11.11]
- Prkaca (117723055): cAMP-dependent protein kinase catalytic subunit alpha isoform X2 [K04345; EC 2.7.11.11]
- Bmp4 (117706351): bone morphogenetic protein 4 [K04662]
- Smurf1 (117697919): E3 ubiquitin-protein ligase SMURF1 isoform X1 [K04678; EC 2.3.2.26]
- Smurf2 (117710472): E3 ubiquitin-protein ligase SMURF2 isoform X2 [K04678; EC 2.3.2.26]
- Smurf1 (143438108): E3 ubiquitin-protein ligase SMURF1 isoform X1 [K04678; EC 2.3.2.26]
- Ptch1 (117713602): protein patched homolog 1 isoform X1 [K06225]
- Smo (117720733): smoothened homolog [K06226]
- Stk36 (117705292): serine/threonine-protein kinase 36 [K06228; EC 2.7.11.1]
- Sufu (117715312): suppressor of fused homolog isoform X1 [K06229]
- Grk4 (117712968): G protein-coupled receptor kinase 4 isoform X1 [K08291; EC 2.7.11.16]
- Grk6 (117713692): G protein-coupled receptor kinase 6 isoform X1 [K08291; EC 2.7.11.16]
- Grk5 (117724937): G protein-coupled receptor kinase 5 isoform X2 [K08291; EC 2.7.11.16]
- Csnk1a1 (117719836): casein kinase I isoform X1 [K08957; EC 2.7.11.1]
- Csnk1g2 (117696285): casein kinase I isoform X1 [K08958; EC 2.7.11.1]
- Csnk1g1 (117699008): casein kinase I isoform X1 [K08958; EC 2.7.11.1]
- Csnk1g3 (117719750): casein kinase I isoform X1 [K08958; EC 2.7.11.1]
- Csnk1g2 (143435831): casein kinase I isoform X1 [K08958; EC 2.7.11.1]
- Csnk1g1 (143439437): casein kinase I isoform X1 [K08958; EC 2.7.11.1]
- Csnk1e (117718618): casein kinase I isoform X2 [K08960; EC 2.7.11.1]
- En1 (117715984): homeobox protein engrailed-1 [K09319]
- En2 (117720321): homeobox protein engrailed-2 [K09319]
- 117702330: TD and POZ domain-containing protein 4-like [K10523]
- 117706754: TD and POZ domain-containing protein 4-like [K10523]
- 117706755: TD and POZ domain-containing protein 4-like [K10523]
- 117707366: TD and POZ domain-containing protein 5-like [K10523]
- 117707367: TD and POZ domain-containing protein 5-like [K10523]
- 117707368: TD and POZ domain-containing protein 5-like [K10523]
- 117707369: TD and POZ domain-containing protein 5-like [K10523]
- 117707376: TD and POZ domain-containing protein 4-like [K10523]
- 117707383: TD and POZ domain-containing protein 4-like [K10523]
- 117707386: TD and POZ domain-containing protein 4-like [K10523]
- 117707387: TD and POZ domain-containing protein 4-like [K10523]
- 117707388: TD and POZ domain-containing protein 4-like [K10523]
- Spop (117710922): speckle-type POZ protein [K10523]
- Spopl (117711263): speckle-type POZ protein-like isoform X2 [K10523]
- Hhat (117716609): protein-cysteine N-palmitoyltransferase HHAT [K24678; EC 2.3.1.-]
- Disp1 (117716144): protein dispatched 1 [K24680]
